Organism: Glycine max
Source: MapMan bin assignment (PLAZA 5.0)

Genes assigned to this bin (4):
LOC100796487, LOC100785942, LOC100819800, LOC100795339

MapMan bin: Protein translocation > nucleus > nucleocytoplasmic transport > Ran-activating protein (Ran-GAP)
Identifier: 23.5.1.4
Parent bin: Protein translocation > nucleus > nucleocytoplasmic transport
